A KEGG organism pathway
Organism: Paenibacillus azoreducens (Prokaryotes > Bacteria > Bacilli > Paenibacillus)
Genes are placed on KEGG's reference pathway by orthology. The organism may not use every step.
Only part of this genome's gene assignments is listed here.

Genes:
  uvrB (PAJ34TS1_61030): excinuclease ABC subunit B [K03702]

The pathway described above: Nucleotide excision repair - Paenibacillus azoreducens
KEGG pathway pazr03420
Class: Genetic Information Processing > Replication and repair

Nucleotide excision repair (NER) is a mechanism to recognize and repair bulky DNA damage caused by compounds, environmental carcinogens, and exposure to UV-light. In humans hereditary defects in the NER pathway are linked to at least three diseases: xeroderma pigmentosum (XP), Cockayne syndrome (CS), and trichothiodystrophy (TTD). The repair of damaged DNA involves at least 30 polypeptides within two different sub-pathways of NER known as transcription-coupled repair (TCR-NER) and global genome repair (GGR-NER). TCR refers to the expedited repair of lesions located in the actively transcribed strand of genes by RNA polymerase II (RNAP II). In GGR-NER the first step of damage recognition involves XPC-hHR23B complex together with XPE complex (in prokaryotes, uvrAB complex). The following steps of GGR-NER and TCR-NER are similar.
